Cobalamin transport and metabolism - Rossellomorea sp. y25
KEGG pathway ross04980
Organism: Rossellomorea sp. y25 (Prokaryotes > Bacteria > Bacilli > Rossellomorea)
The steps and any description are KEGG's general ones. This genome's genes are matched to them by orthology.
Class: Organismal Systems > Digestive system

[Interactions and regulation (reference wiring, genes placed by orthology)]
* V2W31_06735 [MMAB]/V2W31_12675 [MMAB] activates Cob(II)alamin by binding.
* Cobamide coenzyme activates scpA/V2W31_14770 [MUT].
* Cobamide coenzyme binds meaB.
* meaB binds scpA/V2W31_14770 [MUT].

[Genes]
* V2W31_06735: cob(I)yrinic acid a,c-diamide adenosyltransferase [K00798; EC 2.5.1.17]
* V2W31_12675: cob(I)yrinic acid a,c-diamide adenosyltransferase [K00798; EC 2.5.1.17]
* meaB (V2W31_14760): (GenBank) methylmalonyl Co-A mutase-associated GTPase MeaB [K07588; EC 3.6.5.-]
* scpA (V2W31_14765): (GenBank) methylmalonyl-CoA mutase [K01847; EC 5.4.99.2]
* V2W31_14770: methylmalonyl-CoA mutase family protein [K01847; EC 5.4.99.2]
* metH (V2W31_10690): (GenBank) methionine synthase [K00548; EC 2.1.1.13]
